Organism: Pseudoduganella ginsengisoli. Proteins placed by automatic annotation (unreviewed entries).

Member: tRNA (guanine(46)-N(7))-methyltransferase (EC 2.1.1.33). Genes: trmB (GM668_03985, A0A6L6PUW9)
  guanosine(46) in tRNA + S-adenosyl-L-methionine = N(7)-methylguanosine(46) in tRNA + S-adenosyl-L-homocysteine [RHEA:42708]

Pathway: N(7)-methylguanine-tRNA biosynthesis (trna modification) in Pseudoduganella ginsengisoli.
